arachidonate metabolites biosynthesis in Roseitalea porphyridii
Subsystem of Roseitalea-porphyridii (paromita98/RECONSTRUCTION-OF-GENOME-SCALE-METABOLIC-MODEL), a genome-scale metabolic model of Roseitalea porphyridii. It holds 3 reactions and 2 genes.

- H2O + Leukotriene C4 <-> L-Glutamate + LTD4 in the cytosol. leukotriene-C4 hydrolase (EC 2.3.2.2), encoded by NZ_CP036532_1_1247992_1246370. KEGG R09875; MetaNetX MNXR113275.
- NAD + 15(S)-HETE <-> H+ + NADH + 15-OxoETE in the cytosol. (15S)-15-Hydroxy-5,8,11-cis-13-trans-icosatetraenoate:NAD+ 15-oxidoreductase (EC 1.1.1.232), encoded by NZ_CP036532_1_2554523_2553309. KEGG R04517; MetaNetX MNXR108941.
- NADP + 15(S)-HETE <-> H+ + NADPH + 15-OxoETE in the cytosol. (15S)-15-Hydroxy-5,8,11-cis-13-trans-icosatetraenoate:NADP+ 15-oxidoreductase (EC 1.1.1.232), encoded by NZ_CP036532_1_2554523_2553309. KEGG R04518; MetaNetX MNXR108942.